# RNA processing > pre-mRNA splicing > U1/U2/U4/U5-associated Sm accessory ribonucleoprotein complex > component Sm-D1

Organism: Salvia bowleyana
Source: MapMan bin assignment (PLAZA 5.0)

Genes assigned to this bin (1):
- SalBow6G4986

Identifier: 16.2.2.2
Parent bin: RNA processing > pre-mRNA splicing > U1/U2/U4/U5-associated Sm accessory ribonucleoprotein complex
